Pathway: Butanoate metabolism - Pelecanus crispus (Dalmatian pelican)
KEGG pathway pcri00650
Organism: Pelecanus crispus (Dalmatian pelican) (Eukaryotes > Animals > Birds > other Neoaves)
Projected from a reference pathway through KEGG orthologs, so not all of it need apply to this organism.
Class: Metabolism > Carbohydrate metabolism

GABA (gamma-Aminobutyrate) shunt (module M00027, complete in this genome):
1) L-Glutamate => 4-Aminobutanoate. L-Glutamate <=> 4-Aminobutanoate + CO2 (R00261, EC 4.1.1.15). Catalysed by glutamate decarboxylase: GAD1 (104024619), GAD2 (104027171).
2) 4-Aminobutanoate <=> Succinate semialdehyde. 4-Aminobutanoate + 2-Oxoglutarate <=> Succinate semialdehyde + L-Glutamate (R01648, EC 2.6.1.19). Catalysed by 4-aminobutyrate aminotransferase / (S)-3-amino-2-methylpropionate transaminase: ABAT (104033776).
3) Succinate semialdehyde => Succinate. Succinate semialdehyde + NAD+ + H2O <=> Succinate + NADH + H+ (R00713, EC 1.2.1.24). Catalysed by succinate-semialdehyde dehydrogenase: ALDH5A1 (104028876).

Ketone body biosynthesis, acetyl-CoA => acetoacetate/3-hydroxybutyrate/acetone (module M00088, partly present):
1) Acetyl-CoA <=> Acetoacetyl-CoA. 2 Acetyl-CoA <=> CoA + Acetoacetyl-CoA (R00238, EC 2.3.1.9). Catalysed by acetyl-CoA C-acetyltransferase: ACAT1 (104027416), ACAT2 (104029951).
2) Acetoacetyl-CoA + Acetyl-CoA => (S)-3-Hydroxy-3-methylglutaryl-CoA. (S)-3-Hydroxy-3-methylglutaryl-CoA + CoA <=> Acetyl-CoA + H2O + Acetoacetyl-CoA (R01978, EC 2.3.3.10). Catalysed by hydroxymethylglutaryl-CoA synthase: HMGCS1 (104031830).
3) (S)-3-Hydroxy-3-methylglutaryl-CoA => Acetoacetate + Acetyl-CoA. (S)-3-Hydroxy-3-methylglutaryl-CoA <=> Acetyl-CoA + Acetoacetate (R01360, EC 4.1.3.4). Catalysed by hydroxymethylglutaryl-CoA lyase: HMGCL (104033748), HMGCLL1 (104033884).
4) Acetoacetate <=> (R)-3-Hydroxybutanoate. (R)-3-Hydroxybutanoate + NAD+ <=> Acetoacetate + NADH + H+ (R01361, EC 1.1.1.30). Catalysed by 3-hydroxybutyrate dehydrogenase: BDH1 (104029833), 104036773.
5) From the product of step 3: Acetoacetate => Acetone. Reaction R01366. No gene is listed for this step.

Further reactions:
  Acetoacetate <=> Acetoacetyl-CoA. Succinyl-CoA + Acetoacetate <=> Succinate + Acetoacetyl-CoA (R00410, EC 2.8.3.5). Catalysed by 3-oxoacid CoA-transferase: OXCT1 (104038865).
  Acetoacetate => Acetoacetyl-CoA. ATP + Acetoacetate + CoA <=> AMP + Diphosphate + Acetoacetyl-CoA (R01357, EC 6.2.1.16). Catalysed by acetoacetyl-CoA synthetase: AACS (104024967).
  Butanoyl-CoA => Crotonoyl-CoA. Butanoyl-CoA + FAD <=> FADH2 + Crotonoyl-CoA (R01175, EC 1.3.8.1). Catalysed by butyryl-CoA dehydrogenase: ACADS (104033094).
  Butanoic acid => Butanoyl-CoA. ATP + Butanoic acid + CoA <=> AMP + Diphosphate + Butanoyl-CoA (R01176, EC 6.2.1.2). Catalysed by medium-chain acyl-CoA synthetase: 104024586, 104036844.
  Crotonoyl-CoA <=> (S)-3-Hydroxybutanoyl-CoA. (S)-3-Hydroxybutanoyl-CoA <=> Crotonoyl-CoA + H2O (R03026, EC 4.2.1.17). Catalysed by enoyl-CoA hydratase / 3-hydroxyacyl-CoA dehydrogenase / 3,2-trans-enoyl-CoA isomerase: EHHADH (104035898); enoyl-CoA hydratase / long-chain 3-hydroxyacyl-CoA dehydrogenase: HADHA (104034514).
  (S)-3-Hydroxybutanoyl-CoA <=> Acetoacetyl-CoA. (S)-3-Hydroxybutanoyl-CoA + NAD+ <=> Acetoacetyl-CoA + NADH + H+ (R01975, EC 1.1.1.35). Catalysed by 3-hydroxyacyl-CoA dehydrogenase: HADH (104034614); enoyl-CoA hydratase / 3-hydroxyacyl-CoA dehydrogenase / 3,2-trans-enoyl-CoA isomerase: EHHADH.
  2-Oxoglutarate => 2-Hydroxyglutarate. 2-Hydroxyglutarate + FAD <=> 2-Oxoglutarate + FADH2 (R03534, EC 1.1.99.2). Catalysed by 2-hydroxyglutarate dehydrogenase: L2HGDH (104031113).

Modules complete in this genome:
  GABA (gamma-Aminobutyrate) shunt (M00027)
